LPS core biosynthesis in Mucilaginibacter terrigena

Class: Bacterial outer membrane biogenesis. Proteins placed by automatic annotation (unreviewed entries).

Member: lipid IVA 3-deoxy-D-manno-octulosonic acid transferase (EC 2.4.99.12). Genes: EWM62_08015 (A0A4Q5LNQ0)
  lipid IVA (E. coli) + CMP-3-deoxy-beta-D-manno-octulosonate = alpha-Kdo-(2->6)-lipid IVA (E. coli) + CMP + H(+) [RHEA:28066]
